Protein neddylation in Pyricularia oryzae 70-15

Class: Protein modification. Proteins placed by automatic annotation (unreviewed entries).

Other members. Genes: MGG_09283 (G4MQM9), MGG_01832 (G4MW84)
